Organism: Hafnia paralvei. Proteins placed by automatic annotation (unreviewed entries).

Sub-pathway: 2-dehydro-3-deoxy-D-gluconate from pectin
Step 4 of 5: 5-dehydro-4-deoxy-D-glucuronate isomerase (EC 5.3.1.17). Genes: kduI (CJD50_19695, A0A2A2M7T9)
  5-dehydro-4-deoxy-D-glucuronate = 3-deoxy-D-glycero-2,5-hexodiulosonate [RHEA:23896]

Pathway: pectin degradation (glycan metabolism) in Hafnia paralvei.
